Sec pathway in Candidatus Steffania adelgidicola

Genome GCF_020541225.1 (Gammaproteobacteria); 8 of 9 orthologous groups present.

- SecA, Preprotein translocase subunit SecA (COG0653): GFK82_RS03345 (WP_226810662.1, 904 aa)
- SecB, Preprotein translocase subunit SecB (COG1952): GFK82_RS00540 (WP_226811003.1, 156 aa)
- SecE, Preprotein translocase subunit SecE (COG0690): GFK82_RS03435 (WP_226810700.1, 127 aa)
- SecG, Protein translocase subunit SecG (COG1314): GFK82_RS01535 (WP_226811170.1, 109 aa)
- SecY, Preprotein translocase subunit SecY (COG0201): GFK82_RS01435 (WP_226811151.1, 443 aa)
- Srp, Signal recognition particle GTPase Srp/Ffh (COG0541): GFK82_RS00735 (WP_226811029.1, 453 aa)
- FtsY, Signal recognition particle GTPase FtsY (COG0552): GFK82_RS02880 (WP_226810428.1, 498 aa)
- YidC, Membrane protein insertase Oxa1/YidC/SpoIIIJ (COG0706): GFK82_RS00990 (WP_226811073.1, 549 aa)
Not found in this genome: Oxa1 (COG1422)
